Organism: Segatella salivae DSM 15606. Proteins placed by automatic annotation (unreviewed entries).

Sub-pathway: protoporphyrinogen-IX from coproporphyrinogen-III (AdoMet route)
Step 1 of 1: coproporphyrinogen dehydrogenase (EC 1.3.98.3). Genes: hemN (HMPREF9420_1799, E6MQN1)
  coproporphyrinogen III + 2 S-adenosyl-L-methionine = protoporphyrinogen IX + 2 5'-deoxyadenosine + 2 L-methionine + 2 CO2 [RHEA:15425]

Pathway: protoporphyrin-IX biosynthesis (porphyrin-containing compound metabolism) in Segatella salivae DSM 15606.
